CISD2: predicted functional interactions
Reactome functional interaction network. Organism: Homo sapiens.

- CISD2 has a predicted functional interaction (classifier score) with CISD1 (0.93).